Kif22
Organism: Mus musculus (translated from human by orthology)
Evidence: text mining, prediction, high-throughput screens or automatic expansion of pathway diagrams; not curated as such by hand
Identifier: Q3V300
Protein name: Kinesin-like protein KIF22

Text-mined or predicted regulation:
1. Mapk9 (Mitogen-activated protein kinase 9) acts on Kif22 [NetworKIN; PMID 17570479]
2. Prkcb (Protein kinase C beta type) acts on Kif22 [NetworKIN; PMID 17570479]
3. E2f4 (Transcription factor E2F4) regulates transcription of Kif22 [HTRIdb, RegNetwork, TRED, DoRothEA confidence D; PMID 17531812]
4. Transcription factors without a cited paper, each regulates transcription of Kif22: Ctcf [ENCODE-proximal, PAZAR, DoRothEA confidence D]; Egr1, Ets1, Fos, Foxp1, Hnf4a, Stat1, Tfap2c, Vdr [PAZAR, DoRothEA confidence D]; Gabpa [ENCODE-proximal]; Zbtb11 [ReMap, DoRothEA confidence D]
5. Phosphorylation at Ser428 by Mapk9 [KEA; PMID 17570479]
6. Phosphorylation at Thr458 by Prkcb [KEA; PMID 17570479]